A KEGG organism pathway
Organism: Oryza brachyantha (malo sina) (Eukaryotes > Plants > Monocots > Grass family)
Genes are placed on KEGG's reference pathway by orthology. The organism may not use every step.

## Interactions and regulation (reference wiring, genes placed by orthology)
* Key: -> activation, -| inhibition, => induced expression, =| repressed expression, --- binding, -+- dissociation, ..> indirect effect, -/- lost interaction, ... state change.
* 102718082 [FLS2] --- 102712882 [CNGC] group (102712882 [CNGC], 102718519 [CNGC], 102718521 [CNGC], 102705504 [CNGC], 102720037 [CNGC], 102701252 [CNGC], 102702292 [CNGC], 102705429 [CNGC], 102712175 [CNGC], 102711267 [CNGC], 102713144 [CNGC], 102699808 [CNGC], 102706866 [CNGC], 102707368 [CNGC], 102715667 [CNGC], 102710174 [CNGC])
* Calcium cation -> 102719717 [CALM] group (102719717 [CALM], 102705294 [CALM], 102709348 [CALM], 102713724 [CALM], 102707316 [CALM], 102710699 [CALM], 102702735 [CALM], 102711102 [CALM], 102712206 [CALM], 102719054 [CALM], 102717851 [CALM], 102708401 [CML], 102721602 [CML], 102712046 [CML], 102711103 [CML], 102703822 [CML], 102718115 [CML], 102721322 [CML], 102709786 [CML], 102702713 [CML], 102705042 [CML], 102699469 [CML], 102715557 [CML], 102721555 [CML], 102718556 [CML], 102719467 [CML], 102704243 [CML], 102712160 [CML], 102719123 [CML], 102715661 [CML], 102703336 [CML], 102700288 [CML], 102716465 [CML], 102721790 [CML], 102719643 [CML], 102716739 [CML], 102721102 [CML], 102714399 [CML], 102709198 [CML], 102720541 [CML], 102715980 [CML], 102709415 [CML], 102707549 [CML], 102715044 [CML], 102709582 [CML]); 102716366 [CPK] group (102716366 [CPK], 102705871 [CPK], 102718407 [CPK], 102714233 [CPK], 102716656 [CPK], 102708314 [CPK], 102716573 [CPK], 102715197 [CPK], 102723041 [CPK], 102703758 [CPK], 102700062 [CPK], 102708159 [CPK], 102708152 [CPK], 102708351 [CPK], 102703047 [CPK], 102716122 [CPK], 102716888 [CPK], 102699387 [CPK], 102712874 [CPK], 102721582 [CPK], 102716242 [CPK], 102718965 [CPK], 102713507 [CPK], 102713434 [CPK], 102720080 [CPK], 102720659 [CPK], 102713582 [CPK], 102715405 [CPK], 102707419 [CPK], 102717725 [CPK], 102722803 [CPK]); 102702715 [RBOH] group (102702715 [RBOH], 102718495 [RBOH], 102715581 [RBOH], 102721506 [RBOH], 102713933 [RBOH], 102720075 [RBOH], 102709038 [RBOH])
* Calcium cation -> 102716799 [MPK4]; 102702542 [MPK3]/102707778 [MPK6] (indirect effect)
* 102716366 [CPK] group -> 102702715 [RBOH] group (phosphorylation)
* 102719717 [CALM] group -> 102721991 [NOA1]
* 102716799 [MPK4] -> 102712589 [WRKY33]/102703687 [WRKY33] (indirect effect)
* 102702542 [MPK3]/102707778 [MPK6] -> 102722775 [WRKY22]/102715801 [WRKY22] (indirect effect)
* 102718082 [FLS2] -> 102701805 [MEKK1]
* 102701805 [MEKK1] -> 102716799 [MPK4] (indirect effect)
* 102701805 [MEKK1] -> 102711840 [MAP2K1]; 102702825 [MKK4_5]/102703502 [MKK4_5] (phosphorylation)
* 102702825 [MKK4_5]/102703502 [MKK4_5] -> 102702542 [MPK3]/102707778 [MPK6] (phosphorylation)
* 102711840 [MAP2K1] -> 102716799 [MPK4] (phosphorylation)
* 102711840 [MAP2K1] -> 102702542 [MPK3]/102707778 [MPK6] (indirect effect)
* 102712050 [RIN4] group (102712050 [RIN4], 102712240 [RIN4], 102705371 [RIN4], 102707859 [RIN4]) --- 102700335 [RPM1] group (102700335 [RPM1], 102707923 [RPM1], 102722460 [RPM1], 102700830 [RPM1], 102704283 [RPM1], 102705676 [RPM1], 102701387 [RPM1], 102710461 [RPM1], 102708358 [RPM1], 102703611 [RPM1], 102714221 [RPM1], 102699427 [RPM1], 102699709 [RPM1], 102719435 [RPM1], 102722181 [RPM1], 102713669 [RPM1], 102713291 [RPM1])
* 102700335 [RPM1] group -> the complex of 102719688 [HSP90B] group (102719688 [HSP90B], 102719971 [HSP90B], 102715635 [HSP90B], 102706315 [HSP90B], 102700954 [HSP90A], 102703604 [HSP90A], 102721857 [HSP90A]) + 102715523 [SUGT1] + 102708587 [RAR1] (indirect effect)
* 102712050 [RIN4] group -> 102704192 [RPS2] group (102704192 [RPS2], 102705617 [RPS2], 102722103 [RPS2], 102718075 [RPS2]) (dissociation)
* 102704192 [RPS2] group -> the complex of 102719688 [HSP90B] group + 102715523 [SUGT1] + 102708587 [RAR1] (indirect effect)

## Genes
* 102716366: calcium-dependent protein kinase 25 [K13412; EC 2.7.11.1]
* 102705871: calcium-dependent protein kinase 3 [K13412; EC 2.7.11.1]
* 102718407: calcium-dependent protein kinase 2 isoform X2 [K13412; EC 2.7.11.1]
* 102714233: calcium-dependent protein kinase 1 [K13412; EC 2.7.11.1]
* 102716656: calcium-dependent protein kinase 5 [K13412; EC 2.7.11.1]
* 102708314: calcium-dependent protein kinase 6 [K13412; EC 2.7.11.1]
* 102716573: calcium-dependent protein kinase 4 isoform X1 [K13412; EC 2.7.11.1]
* 102715197: calcium-dependent protein kinase 11 [K13412; EC 2.7.11.1]
* 102723041: calcium-dependent protein kinase 9 [K13412; EC 2.7.11.1]
* 102703758: calcium-dependent protein kinase 7 [K13412; EC 2.7.11.1]
* 102700062: calcium-dependent protein kinase 15 [K13412; EC 2.7.11.1]
* 102708159: calcium-dependent protein kinase 14 [K13412; EC 2.7.11.1]
* 102708152: calcium-dependent protein kinase 12 [K13412; EC 2.7.11.1]
* 102708351: calcium-dependent protein kinase 20 [K13412; EC 2.7.11.1]
* 102703047: calcium-dependent protein kinase 19 isoform X2 [K13412; EC 2.7.11.1]
* 102716122: calcium-dependent protein kinase 13 [K13412; EC 2.7.11.1]
* 102716888: calcium-dependent protein kinase 17 [K13412; EC 2.7.11.1]
* 102699387: calcium-dependent protein kinase 8 [K13412; EC 2.7.11.1]
* 102712874: calcium-dependent protein kinase 29 [K13412; EC 2.7.11.1]
* 102721582: calcium-dependent protein kinase 22 isoform X2 [K13412; EC 2.7.11.1]
* 102716242: calcium-dependent protein kinase 21-like [K13412; EC 2.7.11.1]
* 102718965: calcium-dependent protein kinase 24 [K13412; EC 2.7.11.1]
* 102713507: calcium-dependent protein kinase 28 [K13412; EC 2.7.11.1]
* 102713434: calcium-dependent protein kinase 18 [K13412; EC 2.7.11.1]
* 102720080: calcium-dependent protein kinase 23 [K13412; EC 2.7.11.1]
* 102720659: calcium-dependent protein kinase 27 [K13412; EC 2.7.11.1]
* 102713582: calcium-dependent protein kinase 25 [K13412; EC 2.7.11.1]
* 102715405: CDPK-related kinase 5-like [K13412; EC 2.7.11.1]
* 102707419: calcium/calmodulin-dependent serine/threonine-protein kinase 1-like [K13412; EC 2.7.11.1]
* 102717725: CDPK-related kinase 3 [K13412; EC 2.7.11.1]
* 102722803: CDPK-related kinase 3-like [K13412; EC 2.7.11.1]
* 102702715: respiratory burst oxidase homolog protein A-like [K13447; EC 1.6.3.-, 1.11.1.-]
* 102718495: respiratory burst oxidase homolog protein B isoform X2 [K13447; EC 1.6.3.-, 1.11.1.-]
* 102715581: respiratory burst oxidase homolog protein A-like [K13447; EC 1.6.3.-, 1.11.1.-]
* 102721506: respiratory burst oxidase homolog protein B-like [K13447; EC 1.6.3.-, 1.11.1.-]
* 102713933: respiratory burst oxidase homolog protein E [K13447; EC 1.6.3.-, 1.11.1.-]
* 102720075: respiratory burst oxidase homolog protein E-like [K13447; EC 1.6.3.-, 1.11.1.-]
* 102709038: respiratory burst oxidase homolog protein B [K13447; EC 1.6.3.-, 1.11.1.-]
* 102712882: cyclic nucleotide-gated ion channel 1 [K05391]
* 102718519: protein CNGC15b [K05391]
* 102718521: cyclic nucleotide-gated ion channel 17-like [K05391, K27629]
* 102705504: probable cyclic nucleotide-gated ion channel 20, chloroplastic [K05391]
* 102720037: cyclic nucleotide-gated ion channel 2 [K05391]
* 102701252: probable cyclic nucleotide-gated ion channel 6 [K05391]
* 102702292: cyclic nucleotide-gated ion channel 17-like [K05391, K27629]
* 102705429: probable cyclic nucleotide-gated ion channel 5 [K05391]
* 102712175: LOW QUALITY PROTEIN: probable cyclic nucleotide-gated ion channel 20, chloroplastic [K05391]
* 102711267: cyclic nucleotide-gated ion channel 1-like isoform X1 [K05391]
* 102713144: cyclic nucleotide-gated ion channel 18-like [K05391]
* 102699808: cyclic nucleotide-gated ion channel 17-like [K05391, K27629]
* 102706866: protein CNGC15b-like isoform X1 [K05391, K27629]
* 102707368: putative cyclic nucleotide-gated ion channel 7 [K05391]
* 102715667: cyclic nucleotide-gated ion channel 4-like isoform X1 [K05391]
* 102710174: cyclic nucleotide-gated ion channel 4-like [K05391]
* 102719717: calmodulin-like protein 1 [K02183]
* 102705294: calmodulin-1 [K02183]
* 102709348: calmodulin-1 [K02183]
* 102713724: calmodulin-like protein 4 [K02183]
* 102707316: probable calcium-binding protein CML9 isoform X1 [K02183]
* 102710699: calmodulin-2 [K02183]
* 102702735: calcium-binding protein CP1 [K02183]
* 102711102: putative calmodulin-like protein 2 [K02183]
* 102712206: putative calmodulin-like protein 6 [K02183]
* 102719054: probable calcium-binding protein CML46 [K02183]
* 102717851: putative calmodulin-like protein 2 isoform X2 [K02183]
* 102708401: probable calcium-binding protein CML10 [K13448]
* 102721602: probable calcium-binding protein CML31 [K13448]
* 102712046: putative calcium-binding protein CML23 [K13448]
* 102711103: probable calcium-binding protein CML11 [K13448]
* 102703822: probable calcium-binding protein CML35 [K13448]
* 102718115: probable calcium-binding protein CML16 [K13448]
* 102721322: putative calcium-binding protein CML19 [K13448]
* 102709786: probable calcium-binding protein CML41 [K13448]
* 102702713: probable calcium-binding protein CML12 [K13448]
* 102705042: probable calcium-binding protein CML21 [K13448]
* 102699469: probable calcium-binding protein CML17 [K13448]
* 102715557: probable calcium-binding protein CML41 [K13448]
* 102721555: probable calcium-binding protein CML15 [K13448]
* 102718556: probable calcium-binding protein CML14 [K13448]
* 102719467: probable calcium-binding protein CML27 [K13448]
* 102704243: probable calcium-binding protein CML18 [K13448]
* 102712160: probable calcium-binding protein CML22 [K13448]
* 102719123: probable calcium-binding protein CML21 [K13448]
* 102715661: probable calcium-binding protein CML22 [K13448]
* 102703336: probable calcium-binding protein CML8 isoform X2 [K13448]
* 102700288: probable calcium-binding protein CML36 [K13448]
* 102716465: calmodulin-like protein 5 [K13448]
* 102721790: probable calcium-binding protein CML25/26 [K13448]
* 102719643: calcium-binding protein CBP [K13448]
* 102716739: probable calcium-binding protein CML25/26 [K13448]
* 102721102: probable calcium-binding protein CML48 [K13448]
* 102714399: calmodulin-like protein 30 [K13448]
* 102709198: polcalcin Phl p 7 [K13448]
* 102720541: probable calcium-binding protein CML7 [K13448]
* 102715980: probable calcium-binding protein CML36 [K13448]
* 102709415: probable calcium-binding protein CML28 [K13448]
* 102707549: calcium-binding protein CBP-like [K13448]
* 102715044: probable calcium-binding protein CML32 [K13448]
* 102709582: probable calcium-binding protein CML24 [K13448]
* 102721991: putative nitric oxide synthase [K13427]
* 102716799: mitogen-activated protein kinase 2 [K20600; EC 2.7.11.24]
* 102718082: LRR receptor-like serine/threonine-protein kinase FLS2 [K13420; EC 2.7.11.1]
* 102721144: elongation factor Tu, chloroplastic [K02358]
* 102708048: elongation factor Tu, mitochondrial [K02358]
* 102701805: mitogen-activated protein kinase kinase kinase 1-like [K13414; EC 2.7.11.25]
* 102711840: mitogen-activated protein kinase kinase 1 [K04368; EC 2.7.12.2]
* 102702825: mitogen-activated protein kinase kinase 5-like [K13413; EC 2.7.12.2]
* 102703502: mitogen-activated protein kinase kinase 5-like [K13413; EC 2.7.12.2]
* 102702542: mitogen-activated protein kinase 5 [K20536; EC 2.7.11.24]
* 102707778: mitogen-activated protein kinase 1 [K14512; EC 2.7.11.24]
* 102712589: WRKY transcription factor WRKY24 [K13424]
* 102703687: probable WRKY transcription factor 26 [K13424]
* 102722775: WRKY transcription factor 22-like [K13425]
* 102715801: WRKY transcription factor 22-like [K13425]
* 102709270: glycerol kinase [K00864; EC 2.7.1.30]
* 102701587: pathogenesis-related protein PRB1-2-like [K13449]
* 102701842: pathogenesis-related protein PRB1-3-like [K13449]
* 102700634: pathogenesis-related protein 1-like [K13449]
* 102700162: pathogenesis-related protein 1-like [K13449]
* 102701008: pathogenesis-related protein 1-like [K13449]
* 102701562: pathogenesis-related protein PRB1-2-like [K13449]
* 102700353: pathogenesis-related protein PRB1-3-like [K13449]
* 102700072: pathogenesis-related protein 1-like [K13449]
* 102699796: pathogenesis-related protein 1-like [K13449]
* 102701282: pathogenesis-related protein PRB1-2-like [K13449]
* 102708832: pathogenesis-related protein PRB1-2-like [K13449]
* 102709364: pto-interacting protein 1-like [K13436; EC 2.7.11.1]
* 102704808: pto-interacting protein 1-like [K13436; EC 2.7.11.1]
* 102705028: pto-interacting protein 1 isoform X1 [K13436; EC 2.7.11.1]
* 102711486: PTI1-like tyrosine-protein kinase 1 [K13436; EC 2.7.11.1]
* 102710006: PTI1-like tyrosine-protein kinase 1 [K13436; EC 2.7.11.1]
* 102709554: PTI1-like tyrosine-protein kinase 3 [K13436; EC 2.7.11.1]
* 102708180: PTI1-like tyrosine-protein kinase 3 [K13436; EC 2.7.11.1]
* 102712050: RPM1-interacting protein 4-like [K13456]
* 102712240: RPM1-interacting protein 4-like [K13456]
* 102705371: RPM1-interacting protein 4 [K13456]
* 102707859: RPM1-interacting protein 4-like [K13456]
* 102700335: disease resistance protein RPM1-like [K13457]
* 102707923: disease resistance protein RPM1-like [K13457]
* 102722460: disease resistance protein RPM1-like [K13457]
* 102700830: disease resistance protein RPM1-like [K13457]
* 102704283: disease resistance protein RPM1-like isoform X2 [K13457]
* 102705676: disease resistance protein RPM1-like [K13457]
* 102701387: disease resistance protein RPM1-like [K13457]
* 102710461: disease resistance protein RPM1-like [K13457]
* 102708358: disease resistance protein RPM1-like [K13457]
* 102703611: disease resistance protein RPM1-like [K13457]
* 102714221: disease resistance protein RPM1-like [K13457]
* 102699427: disease resistance protein RPM1-like [K13457]
* 102699709: disease resistance protein RPM1-like [K13457]
* 102719435: disease resistance protein RPM1-like [K13457]
* 102722181: disease resistance protein RPM1-like [K13457]
* 102713669: disease resistance protein RPM1-like [K13457]
* 102713291: disease resistance protein RPM1-like [K13457]
* 102708587: cysteine and histidine-rich domain-containing protein RAR1 [K13458]
* 102715523: protein SGT1 homolog [K12795]
* 102719688: endoplasmin homolog [K09487]
* 102719971: endoplasmin homolog [K09487]
* 102715635: heat shock protein 90-6, mitochondrial [K09487]
* 102706315: heat shock protein 90-5, chloroplastic-like [K09487]
* 102700954: heat shock protein 83 [K04079]
* 102703604: heat shock protein 81-1 [K04079]
* 102721857: heat shock protein 81-1 [K04079]
* 102704192: disease resistance protein RPS2-like [K13459]
* 102705617: disease resistance protein RPS2-like [K13459]
* 102722103: disease resistance protein RPS5-like [K13459]
* 102718075: disease resistance protein RPS2-like [K13459]
* 102723023: serine/threonine-protein kinase PBS1 [K13430; EC 2.7.11.1]
* 102720044: probable serine/threonine-protein kinase PBL7 [K13430; EC 2.7.11.1]
* 102706035: protein EDS1L-like [K18875]
* 102716776: cysteine proteinase 1-like [K01373; EC 3.4.22.41]
* 102717914: probable cysteine protease RD19D [K01373; EC 3.4.22.41]
* 102719354: cysteine proteinase 1 [K01373; EC 3.4.22.41]
* 102711032: 3-ketoacyl-CoA synthase 6-like [K15397; EC 2.3.1.199]
* 102714613: 3-ketoacyl-CoA synthase 11-like [K15397; EC 2.3.1.199]
* 102711594: 3-ketoacyl-CoA synthase 5-like [K15397; EC 2.3.1.199]
* 102717419: probable 3-ketoacyl-CoA synthase 20 [K15397; EC 2.3.1.199]
* 102716761: 3-ketoacyl-CoA synthase 12-like [K15397; EC 2.3.1.199]
* 102710499: 3-ketoacyl-CoA synthase 4-like [K15397; EC 2.3.1.199]
* 102709741: 3-ketoacyl-CoA synthase 11-like [K15397; EC 2.3.1.199]
* 102710188: 3-ketoacyl-CoA synthase 10 [K15397; EC 2.3.1.199]
* 102706088: 3-ketoacyl-CoA synthase 6-like [K15397; EC 2.3.1.199]
* 102721721: 3-ketoacyl-CoA synthase 12-like [K15397; EC 2.3.1.199]
* 102700810: 3-ketoacyl-CoA synthase 5-like [K15397; EC 2.3.1.199]
* 102710028: 3-ketoacyl-CoA synthase 11-like [K15397; EC 2.3.1.199]
* 102703848: 3-ketoacyl-CoA synthase 1-like [K15397; EC 2.3.1.199]
* 102713828: 3-ketoacyl-CoA synthase 6-like [K15397; EC 2.3.1.199]
* 102715248: 3-ketoacyl-CoA synthase 20-like [K15397; EC 2.3.1.199]
* 102705007: 3-ketoacyl-CoA synthase 4 [K15397; EC 2.3.1.199]
* 102712575: probable 3-ketoacyl-CoA synthase 20 [K15397; EC 2.3.1.199]
* 102704276: 3-ketoacyl-CoA synthase 17-like [K15397; EC 2.3.1.199]
* 102720462: 3-ketoacyl-CoA synthase 12-like [K15397; EC 2.3.1.199]
* 102699970: 3-ketoacyl-CoA synthase 6-like [K15397; EC 2.3.1.199]
* 102710335: 3-ketoacyl-CoA synthase 1-like [K15397; EC 2.3.1.199]
* 102704732: probable WRKY transcription factor 3 isoform X2 [K18835]
* 102704143: probable WRKY transcription factor 2 [K18835]
* 102701570: probable WRKY transcription factor 2 isoform X2 [K18835]
* 102705374: lysM domain receptor-like kinase 10 isoform X1 [K13429]
* 102714037: chitin elicitor receptor kinase 1 isoform X2 [K13429]

The pathway described above: Plant-pathogen interaction - Oryza brachyantha (malo sina)
KEGG pathway obr04626
Class: Organismal Systems > Environmental adaptation

Plants lack animal-like adaptive immunity mechanisms, and therefore have evolved a specific system with multiple layers against invading pathogens. The primary response includes the perception of pathogens by cell-surface pattern-recognition receptors (PRRs) and is referred to as PAMP-triggered immunity (PTI). Activation of FLS2 and EFR triggers MAPK signaling pathway that activates defense genes for antimictobial compounds. The increase in the cytosolic Ca2+ concentration is also a regulator for production of reactive oxygen species and localized programmed cell death/hypersensitive response. The secondary response is called effector-triggered immunity (ETI). Pathogens can acquire the ability to suppress PTI by directly injecting effector proteins into the plant cell through secretion systems. In addition, pathogens can manipulate plant hormone signaling pathways to evade host immune responses using coronatine toxin. Some plants possess specific intracellular surveillance proteins (R proteins) to monitor the presence of pathogen virulence proteins. This ETI occurs with localized programmed cell death to arrest pathogen growth, resulting in cultivar-specific disease resistance.
